Organism: Defluviicoccus vanus Ben 114, genome GCF_014672695.1 (Alphaproteobacteria); 17 of 23 orthologous groups of one pathway present.

- AroG2, 3-deoxy-D-arabino-heptulosonate 7-phosphate (DAHP) synthase (COG3200; EC 2.5.1.54): HQ394_RS03430 (WP_190262039.1, 464 aa)
  D-erythrose 4-phosphate + phosphoenolpyruvate + H2O = 7-phospho-2-dehydro-3-deoxy-D-arabino-heptonate + phosphate
- AroB, 3-dehydroquinate synthetase (COG0337; EC 4.2.3.4): HQ394_RS00965 (WP_190261640.1, 401 aa), HQ394_RS08600 (WP_190262887.1, 379 aa)
  7-phospho-2-dehydro-3-deoxy-D-arabino-heptonate = 3-dehydroquinate + phosphate
- AroQ, 3-dehydroquinate dehydratase (COG0757; EC 4.2.1.10): HQ394_RS01415 (WP_190263061.1, 151 aa)
  3-dehydroquinate = 3-dehydroshikimate + H2O
- AroE, Shikimate 5-dehydrogenase (COG0169; EC 1.1.1.25): HQ394_RS06180 (WP_190263151.1, 249 aa)
  shikimate + NADP(+) = 3-dehydroshikimate + NADPH + H(+)
- AroK, Shikimate kinase (COG0703; EC 2.7.1.71): HQ394_RS08595 (WP_263053793.1, 194 aa)
  shikimate + ATP = 3-phosphoshikimate + ADP + H(+)
- AroA, 5-enolpyruvylshikimate-3-phosphate synthase (COG0128; EC 2.5.1.19): HQ394_RS16275 (WP_190261097.1, 443 aa)
  3-phosphoshikimate + phosphoenolpyruvate = 5-O-(1-carboxyvinyl)-3-phosphoshikimate + phosphate
- AroC, Chorismate synthase (COG0082; EC 4.2.3.5): HQ394_RS17290 (WP_190261239.1, 357 aa)
  5-O-(1-carboxyvinyl)-3-phosphoshikimate = chorismate + phosphate
- PheA, Chorismate mutase (COG1605; EC 5.4.99.5): HQ394_RS03360 (WP_190262027.1, 309 aa)
  chorismate = prephenate
- PheA2, Prephenate dehydratase (COG0077; EC 4.2.1.51): HQ394_RS03000 (WP_190261966.1, 295 aa)
  prephenate + H(+) = 3-phenylpyruvate + CO2 + H2O
- TyrA, Prephenate dehydrogenase (COG0287; EC 1.3.1.12): HQ394_RS03370 (WP_190262029.1, 305 aa)
  prephenate + NAD(+) = 3-(4-hydroxyphenyl)pyruvate + CO2 + NADH
- TrpE, Anthranilate/para-aminobenzoate synthases component I (COG0147): HQ394_RS01565 (WP_190261736.1, 516 aa), HQ394_RS09275 (WP_190263005.1, 623 aa)
- PabA, Anthranilate/para-aminobenzoate synthase component II (glutamine amidotransferase) (COG0512): HQ394_RS04595 (WP_317628996.1, 556 aa)
- TrpD, Anthranilate phosphoribosyltransferase glycosyltransferase domain (COG0547; EC 2.4.2.18): HQ394_RS04595 (WP_317628996.1, 556 aa)
  N-(5-phospho-beta-D-ribosyl)anthranilate + diphosphate = 5-phospho-alpha-D-ribose 1-diphosphate + anthranilate
- TrpF, Phosphoribosylanthranilate isomerase (COG0135; EC 5.3.1.24): HQ394_RS04725 (WP_190262268.1, 213 aa)
  N-(5-phospho-beta-D-ribosyl)anthranilate = 1-(2-carboxyphenylamino)-1-deoxy-D-ribulose 5-phosphate
- TrpC, Indole-3-glycerol phosphate synthase (COG0134; EC 4.1.1.48): HQ394_RS20660 (WP_317628994.1, 147 aa), HQ394_RS20665 (WP_317628995.1, 142 aa)
  1-(2-carboxyphenylamino)-1-deoxy-D-ribulose 5-phosphate + H(+) = (1S,2R)-1-C-(indol-3-yl)glycerol 3-phosphate + CO2 + H2O
- TrpA, Tryptophan synthase alpha chain (COG0159; EC 4.2.1.20): HQ394_RS04715 (WP_190263127.1, 276 aa)
  (1S,2R)-1-C-(indol-3-yl)glycerol 3-phosphate + L-serine = D-glyceraldehyde 3-phosphate + L-tryptophan + H2O
- TrpB, Tryptophan synthase beta chain (COG0133; EC 4.2.1.20): HQ394_RS04720 (WP_190262266.1, 403 aa)
  (1S,2R)-1-C-(indol-3-yl)glycerol 3-phosphate + L-serine = D-glyceraldehyde 3-phosphate + L-tryptophan + H2O
Not found in this genome: AroGA (COG2876), AroG1 (COG0722), AroD (COG0710), AroK2 (COG1685), AroH (COG4401), TrpB2 (COG1350)

Pathway or system: Aromatic amino acid biosynthesis.
